C5-Branched dibasic acid metabolism - Thermus parvatiensis
KEGG pathway tpar00660
Organism: Thermus parvatiensis (Prokaryotes > Bacteria > Deinococcota > Thermus)
Projected from a reference pathway through KEGG orthologs, so not all of it need apply to this organism.
Class: Metabolism > Carbohydrate metabolism

Reactions
* (R)-2-Methylmalate <=> 2-Methylmaleate. (R)-2-Methylmalate <=> 2-Methylmaleate + H2O (R03896, EC 4.2.1.35). Catalysed by 3-isopropylmalate/(R)-2-methylmalate dehydratase small subunit: AV541_04575.
* 2-Methylmaleate <=> D-erythro-3-Methylmalate. 2-Methylmaleate + H2O <=> D-erythro-3-Methylmalate (R03898, EC 4.2.1.35). Catalysed by 3-isopropylmalate/(R)-2-methylmalate dehydratase small subunit: AV541_04575.
* Pyruvate => (S)-2-Acetolactate. (S)-2-Acetolactate + CO2 <=> 2 Pyruvate (R00226, EC 2.2.1.6). Catalysed by acetolactate synthase I/II/III large subunit: AV541_04665; acetolactate synthase I/III small subunit: AV541_04670.
* Itaconate <=> Itaconyl-CoA. ATP + Itaconate + CoA <=> ADP + Orthophosphate + Itaconyl-CoA (R02404, EC 6.2.1.5). Catalysed by succinyl-CoA synthetase beta subunit: sucC (AV541_08000).
